A KEGG organism pathway
Organism: Mangrovimonas sp. YM274 (Prokaryotes > Bacteria > Bacteroidota > Mangrovimonas)
The steps and any description are KEGG's general ones. This genome's genes are matched to them by orthology.

Genes
- RBH95_05365: 3'-5' exonuclease [K02342; EC 2.7.7.7]
- RBH95_07500: exonuclease domain-containing protein [K02342; EC 2.7.7.7]
- RBH95_09865: 3'-5' exonuclease [K02342; EC 2.7.7.7]
- RBH95_10595: exonuclease domain-containing protein [K02342; EC 2.7.7.7]
- dnaE (RBH95_03020): DNA polymerase III subunit alpha [K02337; EC 2.7.7.7]
- dnaE (RBH95_07515): DNA polymerase III subunit alpha [K02337; EC 2.7.7.7]
- RBH95_10060: DNA polymerase III subunit gamma/tau [K02343; EC 2.7.7.7]
- RBH95_00930: DNA polymerase III subunit delta' [K02341; EC 2.7.7.7]
- holA (RBH95_07675): DNA polymerase III subunit delta [K02340; EC 2.7.7.7]
- dnaN (RBH95_08260): DNA polymerase III subunit beta [K02338; EC 2.7.7.7]
- dnaB (RBH95_10975): replicative DNA helicase [K02314; EC 5.6.2.3]
- dnaG (RBH95_04310): DNA primase [K02316; EC 2.7.7.101]
- ssb (RBH95_02210): single-stranded DNA-binding protein [K03111]
- ssb (RBH95_02575): single-stranded DNA-binding protein [K03111]
- RBH95_01860: ribonuclease H family protein [K03469; EC 3.1.26.4]
- RBH95_04525: ribonuclease HII [K03470; EC 3.1.26.4]
- polA (RBH95_03115): DNA polymerase I [K02335; EC 2.7.7.7]
- ligA (RBH95_10720): NAD-dependent DNA ligase LigA [K01972; EC 6.5.1.2]

This pathway is DNA replication - Mangrovimonas sp. YM274.
KEGG pathway mang03030
Class: Genetic Information Processing > Replication and repair

A complex network of interacting proteins and enzymes is required for DNA replication. Generally, DNA replication follows a multistep enzymatic pathway. At the DNA replication fork, a DNA helicase (DnaB or MCM complex) precedes the DNA synthetic machinery and unwinds the duplex parental DNA in cooperation with the SSB or RPA. On the leading strand, replication occurs continuously in a 5 to 3 direction, whereas on the lagging strand, DNA replication occurs discontinuously by synthesis and joining of short Okazaki fragments. In prokaryotes, the leading strand replication apparatus consists of a DNA polymerase (pol III core), a sliding clamp (beta), and a clamp loader (gamma delta complex). The DNA primase (DnaG) is needed to form RNA primers. Normally, during replication of the lagging-strand DNA template, an RNA primer is removed either by an RNase H or by the 5 to 3 exonuclease activity of DNA pol I, and the DNA ligase joins the Okazaki fragments. In eukaryotes, three DNA polymerases (alpha, delta, and epsilon) have been identified. DNA primase forms a permanent complex with DNA polymerase alpha. PCNA and RFC function as a clamp and a clamp loader. FEN 1 and RNase H1 remove the RNA from the Okazaki fragments and DNA ligase I joins the DNA.
